UDP-N-acetyl-alpha-D-glucosamine biosynthesis in Tistrella mobilis KA081020-065

Class: Nucleotide-sugar biosynthesis. Proteins placed by automatic annotation (unreviewed entries).

Sub-pathway: UDP-N-acetyl-alpha-D-glucosamine from N-acetyl-alpha-D-glucosamine 1-phosphate
Step 1 of 1: UDP-N-acetylglucosamine diphosphorylase (EC 2.7.7.23); glucosamine-1-phosphate N-acetyltransferase (EC 2.3.1.157). Genes: glmU (TMO_2541, I3TNP1)
  N-acetyl-alpha-D-glucosamine 1-phosphate + UTP + H(+) = UDP-N-acetyl-alpha-D-glucosamine + diphosphate [RHEA:13509]
  alpha-D-glucosamine 1-phosphate + acetyl-CoA = N-acetyl-alpha-D-glucosamine 1-phosphate + CoA + H(+) [RHEA:13725]
